A KEGG organism pathway
Organism: Strigops habroptila (Kakapo) (Eukaryotes > Animals > Birds > Psittaciformes)
Derived from the reference map by orthology, which does not show that the pathway is active here.

## Reaction sequence 1
Step 1: Pyruvate + Thiamin diphosphate => 2-(alpha-Hydroxyethyl)thiamine diphosphate. Pyruvate + Thiamin diphosphate <=> 2-(alpha-Hydroxyethyl)thiamine diphosphate + CO2 (R00014, EC 1.2.4.1). Catalysed by pyruvate dehydrogenase E1 component subunit alpha: 115603670, PDHA1 (115603671); pyruvate dehydrogenase E1 component subunit beta: PDHB (115614774).
Step 2: 2-(alpha-Hydroxyethyl)thiamine diphosphate + Enzyme N6-(lipoyl)lysine <=> [Dihydrolipoyllysine-residue acetyltransferase] S-acetyldihydrolipoyllysine + Thiamin diphosphate (R03270, EC 1.2.4.1). Catalysed by pyruvate dehydrogenase E1 component subunit alpha: 115603670, PDHA1; pyruvate dehydrogenase E1 component subunit beta: PDHB.
Step 3: [Dihydrolipoyllysine-residue acetyltransferase] S-acetyldihydrolipoyllysine => Acetyl-CoA + Enzyme N6-(dihydrolipoyl)lysine. Acetyl-CoA + Enzyme N6-(dihydrolipoyl)lysine <=> CoA + [Dihydrolipoyllysine-residue acetyltransferase] S-acetyldihydrolipoyllysine (R02569, EC 2.3.1.12). Catalysed by pyruvate dehydrogenase E2 component (dihydrolipoyllysine-residue acetyltransferase): DLAT (115616296).
* Alternative to steps 1-3: Pyruvate => Acetyl-CoA. Pyruvate + CoA + NAD+ <=> Acetyl-CoA + CO2 + NADH + H+ (R00209, EC 1.2.1.104). Catalysed by pyruvate dehydrogenase E1 component subunit alpha: 115603670, PDHA1; pyruvate dehydrogenase E1 component subunit beta: PDHB; dihydrolipoyl dehydrogenase: DLD (115604840); pyruvate dehydrogenase E2 component (dihydrolipoyllysine-residue acetyltransferase): DLAT.
Step 4: Enzyme N6-(dihydrolipoyl)lysine <=> Enzyme N6-(lipoyl)lysine. Enzyme N6-(dihydrolipoyl)lysine + NAD+ <=> Enzyme N6-(lipoyl)lysine + NADH + H+ (R07618, EC 1.8.1.4). Catalysed by dihydrolipoyl dehydrogenase: DLD.

## Reaction sequence 2
Step 1: Glycine + Lipoylprotein <=> [Protein]-S8-aminomethyldihydrolipoyllysine + CO2 (R03425, EC 1.4.4.2). Catalysed by glycine cleavage system P protein (glycine dehydrogenase): GLDC (115619405).
Step 2: [Protein]-S8-aminomethyldihydrolipoyllysine + Tetrahydrofolate <=> Dihydrolipoylprotein + 5,10-Methylenetetrahydrofolate + Ammonia (R04125, EC 2.1.2.10). Catalysed by glycine cleavage system T protein (aminomethyltransferase): AMT (115614213).
Step 3: Dihydrolipoylprotein <=> Lipoylprotein. Dihydrolipoylprotein + NAD+ <=> Lipoylprotein + NADH + H+ (R03815, EC 1.8.1.4). Catalysed by dihydrolipoyl dehydrogenase: DLD.
Step 4: From the substrate of step 2: Glycine + Tetrahydrofolate => Ammonia + 5,10-Methylenetetrahydrofolate. Glycine + Tetrahydrofolate + NAD+ <=> 5,10-Methylenetetrahydrofolate + Ammonia + CO2 + NADH + H+ (R01221, EC 1.4.1.27). Catalysed by glycine cleavage system P protein (glycine dehydrogenase): GLDC; dihydrolipoyl dehydrogenase: DLD; glycine cleavage system T protein (aminomethyltransferase): AMT; glycine cleavage system H protein: 115619245, GCSH (115619797).

## Reaction sequence 3
Step 1: Octanoyl-[acp] => [Glycine cleavage system H]-N6-octanoyl-L-lysine. Octanoyl-[acp] + Glycine cleavage system H <=> [Glycine cleavage system H]-N6-octanoyl-L-lysine + Acyl-carrier protein (R12428, EC 2.3.1.181). Catalysed by lipoyl(octanoyl) transferase 2: LIPT2 (115603697).
Step 2: [Glycine cleavage system H]-N6-octanoyl-L-lysine => Dihydrolipoylprotein. [Glycine cleavage system H]-N6-octanoyl-L-lysine + [Fe-S] cluster scaffold protein carrying a [4Fe-4S]2+ cluster + 2 S-Adenosyl-L-methionine + 2 Reduced [2Fe-2S] ferredoxin + 8 H+ <=> Dihydrolipoylprotein + [Fe-S] cluster scaffold protein + 2 Hydrogen sulfide + 4 Fe2+ + 2 L-Methionine + 2 5'-Deoxyadenosine + 2 Oxidized [2Fe-2S] ferredoxin (R12424, EC 2.8.1.8). Catalysed by lipoyl synthase: LIAS (115611060).
Step 3: Dihydrolipoylprotein => Enzyme N6-(dihydrolipoyl)lysine. Dihydrolipoylprotein + Lipoyl-carrier protein E2 <=> Glycine cleavage system H + Enzyme N6-(dihydrolipoyl)lysine (R12432, EC 2.3.1.204). Catalysed by lipoyltransferase 1: LIPT1 (115603706).

## Reaction sequence 4
Step 1: Octanoyl-[acp] => [Lipoyl-carrier protein E2]-N6-octanoyl-L-lysine. Octanoyl-[acp] + Lipoyl-carrier protein E2 <=> [Lipoyl-carrier protein E2]-N6-octanoyl-L-lysine + Acyl-carrier protein (R12427, EC 2.3.1.181). Catalysed by lipoyltransferase 1: LIPT1.
Step 2: [Lipoyl-carrier protein E2]-N6-octanoyl-L-lysine => Enzyme N6-(dihydrolipoyl)lysine. [Lipoyl-carrier protein E2]-N6-octanoyl-L-lysine + [Fe-S] cluster scaffold protein carrying a [4Fe-4S]2+ cluster + 2 S-Adenosyl-L-methionine + 2 Reduced [2Fe-2S] ferredoxin + 8 H+ <=> Enzyme N6-(dihydrolipoyl)lysine + [Fe-S] cluster scaffold protein + 2 Hydrogen sulfide + 4 Fe2+ + 2 L-Methionine + 2 5'-Deoxyadenosine + 2 Oxidized [2Fe-2S] ferredoxin (R12423, EC 2.8.1.8). Catalysed by lipoyl synthase: LIAS.
Step 3: From the substrate of step 1: Octanoyl-[acp] => [Glycine cleavage system H]-N6-octanoyl-L-lysine. Reaction R12428 (LIPT2), as in step 1 of reaction sequence 3.
Step 4: [Glycine cleavage system H]-N6-octanoyl-L-lysine => Dihydrolipoylprotein. Reaction R12424 (LIAS), as in step 2 of reaction sequence 3.

## Further reactions
* Links Enzyme N6-(dihydrolipoyl)lysine + 2-Methylpropanoyl-CoA and [Dihydrolipoyllysine-residue (2-methylpropanoyl)transferase] S-(2-methylpropanoyl)dihydrolipoyllysine. 2-Methylpropanoyl-CoA + Enzyme N6-(dihydrolipoyl)lysine <=> CoA + [Dihydrolipoyllysine-residue (2-methylpropanoyl)transferase] S-(2-methylpropanoyl)dihydrolipoyllysine (R02662, EC 2.3.1.168). Catalysed by 2-oxoisovalerate dehydrogenase E2 component (dihydrolipoyl transacylase): DBT (115611126).
* Links Enzyme N6-(dihydrolipoyl)lysine + (S)-2-Methylbutanoyl-CoA and [Dihydrolipoyllysine-residue (2-methylpropanoyl)transferase] S-(2-methylbutanoyl)dihydrolipoyllysine. (S)-2-Methylbutanoyl-CoA + Enzyme N6-(dihydrolipoyl)lysine <=> CoA + [Dihydrolipoyllysine-residue (2-methylpropanoyl)transferase] S-(2-methylbutanoyl)dihydrolipoyllysine (R03174, EC 2.3.1.168). Catalysed by 2-oxoisovalerate dehydrogenase E2 component (dihydrolipoyl transacylase): DBT.
* Links Enzyme N6-(dihydrolipoyl)lysine + 3-Methylbutanoyl-CoA and [Dihydrolipoyllysine-residue (2-methylpropanoyl)transferase] S-(3-methylbutanoyl)dihydrolipoyllysine. 3-Methylbutanoyl-CoA + Enzyme N6-(dihydrolipoyl)lysine <=> CoA + [Dihydrolipoyllysine-residue (2-methylpropanoyl)transferase] S-(3-methylbutanoyl)dihydrolipoyllysine (R04097, EC 2.3.1.168). Catalysed by 2-oxoisovalerate dehydrogenase E2 component (dihydrolipoyl transacylase): DBT.
* 2-Oxoglutarate + Thiamin diphosphate => 3-Carboxy-1-hydroxypropyl-ThPP. 2-Oxoglutarate + Thiamin diphosphate <=> 3-Carboxy-1-hydroxypropyl-ThPP + CO2 (R00621, EC 1.2.4.2). Catalysed by 2-oxoglutarate dehydrogenase E1 component: OGDHL (115608636), OGDH (115618506).
* 3-Carboxy-1-hydroxypropyl-ThPP + Enzyme N6-(lipoyl)lysine <=> [Dihydrolipoyllysine-residue succinyltransferase] S-succinyldihydrolipoyllysine + Thiamin diphosphate (R03316, EC 1.2.4.2). Catalysed by 2-oxoglutarate dehydrogenase E1 component: OGDHL, OGDH.
* Links Thiamin diphosphate + 3-Methyl-2-oxobutanoic acid and 2-Methyl-1-hydroxypropyl-ThPP. 3-Methyl-2-oxobutanoic acid + Thiamin diphosphate <=> 2-Methyl-1-hydroxypropyl-ThPP + CO2 (R07599, EC 1.2.4.4). Catalysed by 2-oxoisovalerate dehydrogenase E1 component subunit alpha: BCKDHA (115603257); 2-oxoisovalerate dehydrogenase E1 component subunit beta: BCKDHB (115609821).
* Links 2-Methyl-1-hydroxypropyl-ThPP + Enzyme N6-(lipoyl)lysine and Thiamin diphosphate + [Dihydrolipoyllysine-residue (2-methylpropanoyl)transferase] S-(2-methylpropanoyl)dihydrolipoyllysine. 2-Methyl-1-hydroxypropyl-ThPP + Enzyme N6-(lipoyl)lysine <=> [Dihydrolipoyllysine-residue (2-methylpropanoyl)transferase] S-(2-methylpropanoyl)dihydrolipoyllysine + Thiamin diphosphate (R07600, EC 1.2.4.4). Catalysed by 2-oxoisovalerate dehydrogenase E1 component subunit alpha: BCKDHA; 2-oxoisovalerate dehydrogenase E1 component subunit beta: BCKDHB.
* Links Thiamin diphosphate + 4-Methyl-2-oxopentanoate and 3-Methyl-1-hydroxybutyl-ThPP. 4-Methyl-2-oxopentanoate + Thiamin diphosphate <=> 3-Methyl-1-hydroxybutyl-ThPP + CO2 (R07601, EC 1.2.4.4). Catalysed by 2-oxoisovalerate dehydrogenase E1 component subunit alpha: BCKDHA; 2-oxoisovalerate dehydrogenase E1 component subunit beta: BCKDHB.
* Links 3-Methyl-1-hydroxybutyl-ThPP + Enzyme N6-(lipoyl)lysine and Thiamin diphosphate + [Dihydrolipoyllysine-residue (2-methylpropanoyl)transferase] S-(3-methylbutanoyl)dihydrolipoyllysine. 3-Methyl-1-hydroxybutyl-ThPP + Enzyme N6-(lipoyl)lysine <=> [Dihydrolipoyllysine-residue (2-methylpropanoyl)transferase] S-(3-methylbutanoyl)dihydrolipoyllysine + Thiamin diphosphate (R07602, EC 1.2.4.4). Catalysed by 2-oxoisovalerate dehydrogenase E1 component subunit alpha: BCKDHA; 2-oxoisovalerate dehydrogenase E1 component subunit beta: BCKDHB.
* Links Thiamin diphosphate + (S)-3-Methyl-2-oxopentanoic acid and 2-Methyl-1-hydroxybutyl-ThPP. (S)-3-Methyl-2-oxopentanoic acid + Thiamin diphosphate <=> 2-Methyl-1-hydroxybutyl-ThPP + CO2 (R07603, EC 1.2.4.4). Catalysed by 2-oxoisovalerate dehydrogenase E1 component subunit alpha: BCKDHA; 2-oxoisovalerate dehydrogenase E1 component subunit beta: BCKDHB.
* Links 2-Methyl-1-hydroxybutyl-ThPP + Enzyme N6-(lipoyl)lysine and Thiamin diphosphate + [Dihydrolipoyllysine-residue (2-methylpropanoyl)transferase] S-(2-methylbutanoyl)dihydrolipoyllysine. 2-Methyl-1-hydroxybutyl-ThPP + Enzyme N6-(lipoyl)lysine <=> [Dihydrolipoyllysine-residue (2-methylpropanoyl)transferase] S-(2-methylbutanoyl)dihydrolipoyllysine + Thiamin diphosphate (R07604, EC 1.2.4.4). Catalysed by 2-oxoisovalerate dehydrogenase E1 component subunit alpha: BCKDHA; 2-oxoisovalerate dehydrogenase E1 component subunit beta: BCKDHB.
* Thiamin diphosphate + 2-Oxoadipate => 4-Carboxy-1-hydroxybutyryl-ThPP. 2-Oxoadipate + Thiamin diphosphate <=> 4-Carboxy-1-hydroxybutyryl-ThPP + CO2 (R13166, EC 1.2.4.-). Catalysed by 2-oxoadipate dehydrogenase E1 component: DHTKD1 (115605678).
* 4-Carboxy-1-hydroxybutyryl-ThPP + Enzyme N6-(lipoyl)lysine <=> [Dihydrolipoyllysine-residue succinyltransferase] S-glutaryldihydrolipoyllysine + Thiamin diphosphate (R13167, EC 1.2.4.-). Catalysed by 2-oxoadipate dehydrogenase E1 component: DHTKD1.
* [Dihydrolipoyllysine-residue succinyltransferase] S-glutaryldihydrolipoyllysine => Enzyme N6-(dihydrolipoyl)lysine + Glutaryl-CoA. Glutaryl-CoA + Enzyme N6-(dihydrolipoyl)lysine <=> CoA + [Dihydrolipoyllysine-residue succinyltransferase] S-glutaryldihydrolipoyllysine (R02571, EC 2.3.1.61). Catalysed by 2-oxoglutarate dehydrogenase E2 component (dihydrolipoamide succinyltransferase): DLST (115607052).
* [Dihydrolipoyllysine-residue succinyltransferase] S-succinyldihydrolipoyllysine => Succinyl-CoA + Enzyme N6-(dihydrolipoyl)lysine. Succinyl-CoA + Enzyme N6-(dihydrolipoyl)lysine <=> CoA + [Dihydrolipoyllysine-residue succinyltransferase] S-succinyldihydrolipoyllysine (R02570, EC 2.3.1.61). Catalysed by 2-oxoglutarate dehydrogenase E2 component (dihydrolipoamide succinyltransferase): DLST.
* Lipoyl-AMP => Enzyme N6-(lipoyl)lysine. Lipoyl-AMP + Lipoyl-carrier protein E2 <=> Enzyme N6-(lipoyl)lysine + AMP (R12450). Catalysed by lipoyltransferase 1: LIPT1.

Name of this pathway: Lipoic acid metabolism - Strigops habroptila (Kakapo)
KEGG pathway shab00785
Class: Metabolism > Metabolism of cofactors and vitamins

## Modules complete in this genome
* Glycine cleavage system (M00621)
* Pyruvate oxidation, pyruvate => acetyl-CoA (M00307)
* Lipoic acid biosynthesis, eukaryotes, octanoyl-ACP => dihydrolipoyl-H (M00882)
* Lipoic acid biosynthesis, animals and bacteria, octanoyl-ACP => dihydrolipoyl-H => dihydrolipoyl-E2 (M00883)
